Organism: Oryza brachyantha
Source: MapMan bin assignment (PLAZA 5.0)

Genes assigned to this bin (4):
LOC102701740, LOC102704336, LOC102704948, OB01G15740

MapMan bin: Protein biosynthesis > ribosome biogenesis > large ribosomal subunit (LSU) > LSU proteome > component RPP2
Identifier: 17.1.2.1.47
Parent bin: Protein biosynthesis > ribosome biogenesis > large ribosomal subunit (LSU) > LSU proteome
